One subsystem of AGORA2 Aeromonas caviae FDAARGOS 72, a genome-scale metabolic model of Aeromonas caviae FDAARGOS 72, version 2.01: 3 reactions and 1 gene.

1. Myo-Inositol 1-Phosphatase, EC 3.1.3.25
   H2O + 1D-myo-inositol 1-phosphate(2-) → myo-inositol + phosphate  (cytosol)
   Genes: Aeromonas_caviae_FDAARGOS_72__.RAST.CDS.951

2. Myo-Inositol 3-Phosphatase, EC 3.1.3.25
   H2O + 1D-myo-inositol 3-phosphate(2-) → myo-inositol + phosphate  (cytosol)
   Genes: Aeromonas_caviae_FDAARGOS_72__.RAST.CDS.951

3. Myo-Inositol 4-Phosphatase, EC 3.1.3.25
   H2O + 1D-myo-inositol 4-phosphate(2-) → myo-inositol + phosphate  (cytosol)
   Genes: Aeromonas_caviae_FDAARGOS_72__.RAST.CDS.951

Subsystem: Inositol phosphate metabolism